MapMan bin: Cytoskeleton organisation > microfilament network > myosin microfilament-based motor protein activities
Species: Prasinoderma coloniale
Database: MapMan bin assignment (PLAZA 5.0)
Identifier: 20.2.4
Parent bin: Cytoskeleton organisation > microfilament network
Child terms with annotated genes: Cytoskeleton organisation > microfilament network > myosin microfilament-based motor protein activities > class XI myosin (1); Cytoskeleton organisation > microfilament network > myosin microfilament-based motor protein activities > myosin adaptor protein (MadB) (1)

Cytoskeleton organisation > microfilament network > myosin microfilament-based motor protein activities > class XI myosin (1):
PRCOL_00005561

Cytoskeleton organisation > microfilament network > myosin microfilament-based motor protein activities > myosin adaptor protein (MadB) (1):
- PRCOL_00001726
